2-deoxy-D-ribose 1-phosphate degradation in Corynebacterium tuberculostearicum

Class: Carbohydrate degradation. Proteins placed by automatic annotation (unreviewed entries).

Sub-pathway: D-glyceraldehyde 3-phosphate and acetaldehyde from 2-deoxy-alpha-D-ribose 1-phosphate
Step 2 of 2: deoxyribose-phosphate aldolase (EC 4.1.2.4). Genes: deoC (JDP02_10825, A0A8I1HWK5)
  2-deoxy-D-ribose 5-phosphate = D-glyceraldehyde 3-phosphate + acetaldehyde [RHEA:12821]
